DUMP biosynthesis in Leptospira noumeaensis

Class: Pyrimidine metabolism. Proteins placed by automatic annotation (unreviewed entries).

Sub-pathway: dUMP from dCTP
Step 1 of 1: dCTP deaminase (dUMP-forming) (EC 3.5.4.30). Genes: dcd (EHQ24_10175, A0A4R9I6N1)
  dCTP + 2 H2O = dUMP + NH4(+) + diphosphate [RHEA:19205]

Sub-pathway: dUMP from dCTP (dUTP route)
Step 2 of 2: dUTP diphosphatase (EC 3.6.1.23). Genes: dut (EHQ24_04425, A0A4V3JKL6)
  dUTP + H2O = dUMP + diphosphate + H(+) [RHEA:10248]
